Transient receptor potential cation channel

Organism: Bos taurus

Subunits:
Short transient receptor potential channel 6 (TRPC6, UniProt F1MND4). Thought to form a receptor-activated non-selective calcium permeant cation channel. Probably is operated by a phosphatidylinositol second messenger system activated by receptor tyrosine kinases or G-protein coupled receptors. Activated by diacylglycerol (DAG) in a membrane-delimited fashion, independently of protein kinase C. Seems not to be activated by intracellular calcium store depletion.
Short transient receptor potential channel 4 (TRPC4, UniProt P79100). Thought to form a receptor-activated non-selective calcium permeant cation channel. Probably is operated by a phosphatidylinositol second messenger system activated by receptor tyrosine kinases or G-protein coupled receptors. Has also been shown to be calcium-selective. May also be activated by intracellular calcium store depletion. Acts as a cell-cell contact-dependent endothelial calcium entry channel (By similarity).
Transient receptor potential cation channel subfamily V member 4 (TRPV4, UniProt E1BCP0)

Regulation:
Cyclic GMP activates (+) Transient receptor potential cation channel
cAMP activates (+) Transient receptor potential cation channel